# Lysine degradation - Streptomyces griseorubiginosus
KEGG pathway sge00310
Organism: Streptomyces griseorubiginosus (Prokaryotes > Bacteria > Actinomycetota > Streptomyces)
The steps and any description are KEGG's general ones. This genome's genes are matched to them by orthology.
Class: Metabolism > Amino acid metabolism

Lysine degradation, bacteria, L-lysine => glutarate => succinate/acetyl-CoA (module M00957, partly present)
1) L-Lysine => 5-Aminopentanamide. L-Lysine + Oxygen <=> 5-Aminopentanamide + CO2 + H2O (R00449, EC 1.13.12.2). Catalysed by lysine 2-monooxygenase: iaaM (DWG14_07044).
2) 5-Aminopentanamide => 5-Aminopentanoate. 5-Aminopentanamide + H2O <=> 5-Aminopentanoate + Ammonia (R02273, EC 3.5.1.30). Catalysed by 5-aminopentanamidase: ramA_2 (DWG14_07043).
3) 5-Aminopentanoate <=> 5-Oxopentanoate. 5-Aminopentanoate + 2-Oxoglutarate <=> 5-Oxopentanoate + L-Glutamate (R02274, EC 2.6.1.48). Catalysed by 4-aminobutyrate aminotransferase / (S)-3-amino-2-methylpropionate transaminase / 5-aminovalerate transaminase: gabT (DWG14_02394).
4) 5-Oxopentanoate <=> Glutarate. 5-Oxopentanoate + NAD+ + H2O <=> Glutarate + NADH + H+ (R02401, EC 1.2.1.20). Catalysed by succinate-semialdehyde dehydrogenase / glutarate-semialdehyde dehydrogenase: sad (DWG14_00507), gabD2 (DWG14_03355), gabD1 (DWG14_07287).
5) Glutarate + 2-Oxoglutarate => (S)-2-Hydroxyglutarate + Succinate. Reaction R12216. No gene is listed for this step.
6) (S)-2-Hydroxyglutarate => 2-Oxoglutarate. (S)-2-Hydroxyglutarate + Quinone <=> 2-Oxoglutarate + Hydroquinone (R12217, EC 1.1.5.13). Catalysed by (S)-2-hydroxyglutarate dehydrogenase: lhgO (DWG14_04491).
7) From the product of step 4: Glutarate => Glutaryl-CoA. Reaction R13035. No gene is listed for this step.
8) Glutaryl-CoA => Crotonoyl-CoA. Glutaryl-CoA + Electron-transferring flavoprotein <=> Crotonoyl-CoA + Reduced electron-transferring flavoprotein + CO2 (R02488, EC 1.3.8.6). Catalysed by glutaryl-CoA dehydrogenase: mmgC_1 (DWG14_01129), mmgC_5 (DWG14_06681).
9) Crotonoyl-CoA => (S)-3-Hydroxybutanoyl-CoA. (S)-3-Hydroxybutanoyl-CoA <=> Crotonoyl-CoA + H2O (R03026, EC 4.2.1.17). Catalysed by enoyl-CoA hydratase: echA8_1 (DWG14_02685); 3-hydroxyacyl-CoA dehydrogenase / enoyl-CoA hydratase / 3-hydroxybutyryl-CoA epimerase: fadJ_1 (DWG14_01433).
10) (S)-3-Hydroxybutanoyl-CoA <=> Acetoacetyl-CoA. (S)-3-Hydroxybutanoyl-CoA + NAD+ <=> Acetoacetyl-CoA + NADH + H+ (R01975, EC 1.1.1.35). Catalysed by 3-hydroxyacyl-CoA dehydrogenase / enoyl-CoA hydratase / 3-hydroxybutyryl-CoA epimerase: fadJ_1.
11) Acetoacetyl-CoA => Acetyl-CoA. 2 Acetyl-CoA <=> CoA + Acetoacetyl-CoA (R00238, EC 2.3.1.9). Catalysed by acetyl-CoA C-acetyltransferase: DWG14_00469, fadA_1 (DWG14_01434), DWG14_02747, fadI_1 (DWG14_03593), thlA (DWG14_04988), DWG14_07811.

Further reactions
- Enzyme N6-(dihydrolipoyl)lysine => Enzyme N6-(lipoyl)lysine. Enzyme N6-(dihydrolipoyl)lysine + NAD+ <=> Enzyme N6-(lipoyl)lysine + NADH + H+ (R07618, EC 1.8.1.4). Catalysed by dihydrolipoyl dehydrogenase: pdhD (DWG14_06149).
- L-Lysine => N6-(L-1,3-Dicarboxypropyl)-L-lysine. N6-(L-1,3-Dicarboxypropyl)-L-lysine + NAD+ + H2O <=> L-Lysine + 2-Oxoglutarate + NADH + H+ (R00715, EC 1.5.1.7). Catalysed by saccharopine dehydrogenase (NAD+, L-lysine forming): DWG14_01558.
- 4-Trimethylammoniobutanal => 4-Trimethylammoniobutanoate. 4-Trimethylammoniobutanal + NAD+ + H2O <=> 4-Trimethylammoniobutanoate + NADH + H+ (R03283, EC 1.2.1.3). Catalysed by aldehyde dehydrogenase (NAD+): betB_1 (DWG14_00969), aldA (DWG14_03190), yfmT (DWG14_03798), geoB_1 (DWG14_05974), ald_2 (DWG14_06748), alkH (DWG14_07851), geoB_2 (DWG14_08372).
